MapMan bin: RNA processing > pre-mRNA splicing > spliceosome-associated non-snRNP MOS4-associated complex (MAC) > associated components > component MAC5
Species: Solanum tuberosum
Database: MapMan bin assignment (PLAZA 5.0)
Identifier: 16.2.5.2.1
Parent bin: RNA processing > pre-mRNA splicing > spliceosome-associated non-snRNP MOS4-associated complex (MAC) > associated components

Genes assigned to this bin (1):
- LOC102588254 (zinc finger CCCH domain-containing protein 49-like)
